Coenzyme A biosynthesis in Clostridium gasigenes

Class: Cofactor biosynthesis. Proteins placed by automatic annotation (unreviewed entries).

Sub-pathway: CoA from (R)-pantothenate
Step 1 of 5: pantothenate kinase (EC 2.7.1.33). Genes: coaX (SAMN04488529_106187, A0A1H0TBR6)
  (R)-pantothenate + ATP = (R)-4'-phosphopantothenate + ADP + H(+) [RHEA:16373]
Step 3 of 5: phosphopantothenoylcysteine decarboxylase (EC 4.1.1.36); phosphopantothenate--cysteine ligase (CTP) (EC 6.3.2.5). Genes: coaBC (SAMN04488529_103121, A0A1H0RC12)
  N-[(R)-4-phosphopantothenoyl]-L-cysteine + H(+) = (R)-4'-phosphopantetheine + CO2 [RHEA:16793]
  (R)-4'-phosphopantothenate + L-cysteine + CTP = N-[(R)-4-phosphopantothenoyl]-L-cysteine + CMP + diphosphate + H(+) [RHEA:19397]
Step 4 of 5: pantetheine-phosphate adenylyltransferase (EC 2.7.7.3). Genes: coaD (SAMN04488529_103104, A0A1H0RAP1)
  (R)-4'-phosphopantetheine + ATP + H(+) = 3'-dephospho-CoA + diphosphate [RHEA:19801]
Step 5 of 5: dephospho-CoA kinase (EC 2.7.1.24). Genes: coaE (SAMN04488529_101457, A0A1H0MH38)
  3'-dephospho-CoA + ATP = ADP + CoA + H(+) [RHEA:18245]
